Organism: Zea mays
Source: MapMan bin assignment (MapMan store resource 537)

Genes assigned to this bin (2):
- LOC100382688 (uncharacterized LOC100382688)
- LOC100281812 (uncharacterized LOC100281812)

MapMan bin: Nutrient uptake > phosphorus assimilation > phosphate uptake > phosphate transporter trafficking factor (PHF1)
Identifier: 25.3.2.3
Parent bin: Nutrient uptake > phosphorus assimilation > phosphate uptake
